Thiamine diphosphate biosynthesis in Roseobacter cerasinus

Class: Cofactor biosynthesis. Proteins placed by automatic annotation (unreviewed entries).

Sub-pathway: thiamine phosphate from 4-amino-2-methyl-5-diphosphomethylpyrimidine and 4-methyl-5-(2-phosphoethyl)-thiazole
Step 1 of 1: thiamine phosphate synthase (EC 2.5.1.3). Genes: thiE (So717_33550, A0A640VVB3)
  4-methyl-5-(2-phosphooxyethyl)-thiazole + 4-amino-2-methyl-5-(diphosphooxymethyl)pyrimidine + H(+) = thiamine phosphate + diphosphate [RHEA:22328]
  2-(2-carboxy-4-methylthiazol-5-yl)ethyl phosphate + 4-amino-2-methyl-5-(diphosphooxymethyl)pyrimidine + 2 H(+) = thiamine phosphate + CO2 + diphosphate [RHEA:47848]
  2-[(2R,5Z)-2-carboxy-4-methylthiazol-5(2H)-ylidene]ethyl phosphate + 4-amino-2-methyl-5-(diphosphooxymethyl)pyrimidine + 2 H(+) = thiamine phosphate + CO2 + diphosphate [RHEA:47844]

Not placed at a step:
Member: phosphomethylpyrimidine synthase (EC 4.1.99.17). Genes: thiC (So717_33510, A0A640VT85)
  5-amino-1-(5-phospho-beta-D-ribosyl)imidazole + S-adenosyl-L-methionine = 4-amino-2-methyl-5-(phosphooxymethyl)pyrimidine + CO + 5'-deoxyadenosine + formate + L-methionine + 3 H(+) [RHEA:24840]
Member: thiazole synthase (EC 2.8.1.10). Genes: thiG (So717_33540, A0A640VWY9)
  [ThiS sulfur-carrier protein]-C-terminal-Gly-aminoethanethioate + 2-iminoacetate + 1-deoxy-D-xylulose 5-phosphate = [ThiS sulfur-carrier protein]-C-terminal Gly-Gly + 2-[(2R,5Z)-2-carboxy-4-methylthiazol-5(2H)-ylidene]ethyl phosphate + 2 H2O + H(+) [RHEA:26297]
Other members. Genes: thiD (So717_33570, A0A640VVH9)
